Taf1
Organism: Mus musculus (translated from human by orthology)
Modification: phosphorylation
Protein name: Transcription initiation factor TFIID subunit 1

Substrates and sites (the sources may list a subunit or partner of the modifying enzyme):
- Gtf2a1: Ser282 [SIGNOR; PMID 11278496]; Ser283 [SIGNOR; PMID 11278496]; Ser318 [SIGNOR; PMID 11278496]; Ser323 [SIGNOR; PMID 11278496]